One subsystem of EMBL GEMs Pseudorhodobacter antarcticus KCTC 23700, a genome-scale metabolic model of Pseudorhodobacter antarcticus KCTC 23700: 6 reactions and 6 genes.
The model file names no subsystems; reactions are grouped by the subsystem or pathway that their identifiers have in BiGG, VMH, KEGG or MetaCyc, so a group may be only a fragment of its pathway.

reaction | equation | compartment | EC | gene rule | PMID
4 Hydroxyphenylpyruvateoxygen oxidoreductase | 3-(4-Hydroxyphenyl)pyruvate + O2 => CO2 + Homogentisate | cytosol | 1.13.11.27 | WP_050520884.1 | -
Homogentisateoxygen 1 2 oxidoreductase  decyclizing | O2 + Homogentisate => H+ + 4 Maleylacetoacetate | cytosol | 1.13.11.5 | WP_050521216.1 | -
Maleylacetoacetate isomerase | 4 Maleylacetoacetate => 4 Fumarylacetoacetate | cytosol | 5.2.1.2 | WP_050518189.1 or WP_050521266.1 | -
Fumarylacetoacetase | H2O + 4 Fumarylacetoacetate => Acetoacetate + Fumarate + H+ | cytosol | 3.7.1.2 | WP_050517998.1 | -
5 carboxymethyl 2 hydroxymuconate delta isomerase | 5-Carboxymethyl-2-hydroxymuconate => 5-Carboxy-2-oxohept-3-enedioate | cytosol | 5.3.3.10 | - | -
2-hydroxyhepta-2,4-diene-1,7-dioate isomerase | 2-Hydroxyhepta-2-4-dienedioate <=> 2-Oxohept-3-ene-1,7-dioate | cytosol | - | WP_050519368.1 | -

Genes: WP_050520884.1, WP_050517998.1, WP_050521216.1, WP_050519368.1, WP_050518189.1, WP_050521266.1

Subsystem: Tyrosine metabolism